One subsystem of EMBL GEMs Pseudoalteromonas ruthenica CP76, a genome-scale metabolic model of Pseudoalteromonas ruthenica CP76: 10 reactions and 17 genes.
The model file names no subsystems; reactions are grouped by the subsystem or pathway that their identifiers have in BiGG, VMH, KEGG or MetaCyc, so a group may be only a fragment of its pathway.

1. Fumarase, EC 4.2.1.2
   Fumarate + H2O <=> L-Malate  (cytosol)
   Genes: ACXAEG_RS05375 or WP_022946250.1

2. Malate dehydrogenase, EC 1.1.1.37
   L-Malate + Nicotinamide adenine dinucleotide <=> H+ + Nicotinamide adenine dinucleotide - reduced + Oxaloacetate  (cytosol)
   Genes: mdh

3. Citrate synthase, EC 2.3.3.3
   Acetyl-CoA + H2O + Oxaloacetate => Citrate + Coenzyme A + H+  (cytosol)
   Genes: WP_022944507.1

4. Aconitase, EC 4.2.1.3
   Citrate <=> Isocitrate  (cytosol)
   Genes: WP_022944305.1 or WP_022945501.1

5. Aconitase (half-reaction B, Isocitrate hydro-lyase), EC 4.2.1.3
   Cis-Aconitate + H2O <=> Isocitrate  (cytosol)
   Genes: WP_022944305.1 or WP_022945501.1

6. Isocitrate dehydrogenase (NADP), EC 1.1.1.42
   Isocitrate + Nicotinamide adenine dinucleotide phosphate <=> 2-Oxoglutarate + CO2 + Nicotinamide adenine dinucleotide phosphate - reduced  (cytosol)
   Genes: WP_022943623.1 or ACXAEG_RS06735

7. 2-Oxogluterate dehydrogenase, EC 2.3.1.61
   2-Oxoglutarate + Coenzyme A + Nicotinamide adenine dinucleotide => CO2 + Nicotinamide adenine dinucleotide - reduced + Succinyl-CoA  (cytosol)
   Genes: WP_022945364.1 and WP_022946094.1 and WP_022946095.1

8. Succinyl-CoA synthetase (ADP-forming), EC 6.2.1.5
   ATP + Coenzyme A + Succinate <=> ADP + Phosphate + Succinyl-CoA  (cytosol)
   Genes: sucC and WP_022946097.1

9. Aconitase (half-reaction A, Citrate hydro-lyase), EC 4.2.1.3
   Citrate <=> Cis-Aconitate + H2O  (cytosol)
   Genes: WP_022944305.1 or WP_022945501.1

10. Succinate dehydrogenase, EC 1.3.5.1
   Flavin adenine dinucleotide reduced + Fumarate => Flavin adenine dinucleotide oxidized + Succinate  (cytosol)
   Genes: sdhD and ACXAEG_RS07235 and WP_040643084.1 and sdhC

Subsystem: Citric Acid Cycle